# Taurine and hypotaurine metabolism - Amycolatopsis rhabdoformis
KEGG pathway arhd00430
Organism: Amycolatopsis rhabdoformis (Prokaryotes > Bacteria > Actinomycetota > Amycolatopsis)
Genes are placed on KEGG's reference pathway by orthology. The organism may not use every step.
Only part of this genome's gene assignments is listed here.
Class: Metabolism > Metabolism of other amino acids

Reactions:
L-Glutamate => 2-Oxoglutarate. L-Glutamate + NAD+ + H2O <=> 2-Oxoglutarate + Ammonia + NADH + H+ (R00243, EC 1.4.1.2). Catalysed by glutamate dehydrogenase: VSH64_23795.
L-Alanine <=> Pyruvate. L-Alanine + NAD+ + H2O <=> Pyruvate + Ammonia + NADH + H+ (R00396, EC 1.4.1.1). Catalysed by alanine dehydrogenase: ald (VSH64_29040).
